One subsystem of EMBL GEMs Paenibacillus apiarius NRRL B 23460, a genome-scale metabolic model of Paenibacillus apiarius NRRL B 23460: 3 reactions and 3 genes.
The model file names no subsystems; reactions are grouped by the subsystem or pathway that their identifiers have in BiGG, VMH, KEGG or MetaCyc, so a group may be only a fragment of its pathway.

1. Adenylate kinase (Inorganic triphosphate), EC 2.7.4.3
   AMP + Inorganic triphosphate <-> ADP + Diphosphate  (cytosol)
   Genes: WP_087432340.1

2. CMP deaminase, EC 3.5.4.12
   CMP + H+ + H2O -> Ammonium + UMP  (cytosol)
   Genes: JSQ80_RS19025 [WP_087432541_1]

3. CTP synthase  NH3, EC 6.3.4.2
   ATP + Ammonium + UTP -> ADP + CTP + 2 H+ + Phosphate  (cytosol)
   Genes: JSQ80_RS11420 [WP_087434156_1]

Genes: WP_087432340.1, JSQ80_RS19025, JSQ80_RS11420

Subsystem: Nucleotide Metabolism